Organism: Brassica oleracea
Source: MapMan bin assignment (PLAZA 5.0)

Genes assigned to this bin (2):
- BolC3t13108H
- BolC9t59334H

MapMan bin: Protein biosynthesis > organelle machinery > mitochondrial ribosome > large ribosomal subunit proteome > component mtRPL19
Identifier: 17.7.1.1.18
Parent bin: Protein biosynthesis > organelle machinery > mitochondrial ribosome > large ribosomal subunit proteome
